Synthesis and degradation of ketone bodies in Rhodococcus sp. Leaf225
Subsystem of Rhodococcus_sp__Leaf225_SEED_model (roschlec/phdproject), a genome-scale metabolic model of Rhodococcus sp. Leaf225. It holds 3 reactions and 8 genes.
The model file names no subsystems; reactions are grouped by the subsystem or pathway that their identifiers have in BiGG, VMH, KEGG or MetaCyc, so a group may be only a fragment of its pathway.

1. 3 Hydroxybutanoate NAD plus oxidoreductase (rxn00992_c0), EC 1.1.1.30
   NAD + (R)-3-Hydroxybutanoate <=> NADH + H+ + Acetoacetate  (cytosol_0)
   Genes: fig|1736300.4.peg.4078 or fig|1736300.4.peg.3948

2. succinyl CoA acetoacetate CoA transferase (rxn00290_c0), EC 2.8.3.5
   Succinyl-CoA + Acetoacetate <=> Succinate + Acetoacetyl-CoA  (cytosol_0)
   Genes: (fig|1736300.4.peg.3160 or fig|1736300.4.peg.495) or (fig|1736300.4.peg.496 or fig|1736300.4.peg.3159)

3. S 3 hydroxy 3 methylglutaryl CoA acetoacetate lyase acetyl CoA forming (rxn00991_c0), EC 4.1.3.4
   HMG-CoA <=> Acetyl-CoA + Acetoacetate  (cytosol_0)
   Genes: fig|1736300.4.peg.3931 or fig|1736300.4.peg.1338

Genes: fig|1736300.4.peg.3160, fig|1736300.4.peg.495, fig|1736300.4.peg.496, fig|1736300.4.peg.3159, fig|1736300.4.peg.4078, fig|1736300.4.peg.3948, fig|1736300.4.peg.3931, fig|1736300.4.peg.1338